DTTP biosynthesis in Sulfurimicrobium lacus

Class: Pyrimidine metabolism. Proteins placed by automatic annotation (unreviewed entries).

Member: thymidylate synthase (EC 2.1.1.45). Genes: thyA (SKTS_20170, A0A6F8VDA5)
  dUMP + (6R)-5,10-methylene-5,6,7,8-tetrahydrofolate = 7,8-dihydrofolate + dTMP [RHEA:12104]
